Cysteine biosynthesis in Limosilactobacillus reuteri sub reuteri DSM 20016

Genome GCF_000016825.1 (Bacilli); 2 of 8 orthologous groups present.

- CysH, Phosphoadenylyl sulfate (PAPS) reductase (COG0175; EC 1.8.4.8): LREU_RS04400 (WP_011953451.1, 222 aa)
  [thioredoxin]-disulfide + sulfite + adenosine 3',5'-bisphosphate + 2 H(+) = [thioredoxin]-dithiol + 3'-phosphoadenylyl sulfate
- CysK, Cysteine synthase (COG0031; EC 2.5.1.47): LREU_RS08145 (WP_003668897.1, 304 aa), LREU_RS09325 (WP_003669261.1, 307 aa)
  O-acetyl-L-serine + hydrogen sulfide = L-cysteine + acetate
Not found in this genome: CysN (COG2895), MET3 (COG2046), CysC (COG0529), CysJ (COG0369), CysI (COG0155), CysE (COG1045)
